Arginine and proline metabolism in Thermodesulfatator indicus DSM 15286
Subsystem of EMBL GEMs Thermodesulfatator indicus DSM 15286, a genome-scale metabolic model of Thermodesulfatator indicus DSM 15286. It holds 25 reactions and 24 genes.
The model file names no subsystems; reactions are grouped by the subsystem or pathway that their identifiers have in BiGG, VMH, KEGG or MetaCyc, so a group may be only a fragment of its pathway.

reaction | equation | compartment | EC | gene rule | PMID
Acetylornithine deacetylase | N2-Acetyl-L-ornithine + H2O => Acetate + Ornithine | cytosol | 3.5.1.16 | WP_013907189.1 | -
Ornithine carbamoyltransferase | Carbamoyl phosphate + Ornithine <=> L-Citrulline + H+ + Phosphate | cytosol | 2.1.3.3 | WP_013907718.1 | -
Argininosuccinate synthase | L-Aspartate + ATP + L-Citrulline => AMP + N(omega)-(L-Arginino)succinate + H+ + Diphosphate | cytosol | 6.3.4.5 | WP_013907183.1 | -
Argininosuccinate lyase | N(omega)-(L-Arginino)succinate <=> L-Arginine + Fumarate | cytosol | 4.3.2.1 | WP_013907909.1 | -
Ornithine transaminase | 2-Oxoglutarate + Ornithine => L-Glutamate + L-Glutamate 5-semialdehyde | cytosol | 2.6.1.13 | WP_013907608.1 | -
L-glutamate 5-semialdehyde dehydratase (spontaneous) | L-Glutamate 5-semialdehyde => 1-Pyrroline-5-carboxylate + H+ + H2O | cytosol | - | none (spontaneous) | -
Pyrroline-5-carboxylate reductase | 1-Pyrroline-5-carboxylate + 2 H+ + NADPH => NADP+ + L-Proline | cytosol | 1.5.1.2 | WP_013907908.1 | -
Pyrroline-5-carboxylate reductase(nadh) | 1-Pyrroline-5-carboxylate + 2 H+ + NADH => NAD+ + L-Proline | cytosol | 1.5.99.8 | WP_013907908.1 | -
N-acetylglutamate synthase | Acetyl-CoA + L-Glutamate => N-Acetyl-L-glutamate + CoA + H+ | cytosol | 2.3.1.1 | WP_013907429.1 or WP_013908015.1 or WP_083817653.1 | -
Acetylglutamate kinase | N-Acetyl-L-glutamate + ATP => N-Acetyl-L-glutamyl 5-phosphate + ADP | cytosol | 2.7.2.8 | WP_013907101.1 | -
N-acetyl-g-glutamyl-phosphate reductase | N-Acetyl-L-glutamate 5-semialdehyde + NADP+ + Phosphate <=> N-Acetyl-L-glutamyl 5-phosphate + H+ + NADPH | cytosol | 1.2.1.38 | WP_013907983.1 | -
Acetylornithine transaminase | N2-Acetyl-L-ornithine + 2-Oxoglutarate <=> N-Acetyl-L-glutamate 5-semialdehyde + L-Glutamate | cytosol | 2.6.1.11 | WP_013907608.1 | -
N-acetylornithine deacetylase | N-Acetyl-L-glutamate 5-semialdehyde + H2O => Acetate + L-Glutamate 5-semialdehyde | cytosol | - | WP_013907189.1 | -
Glutamate 5-kinase | ATP + L-Glutamate => ADP + L-Glutamate 5-phosphate | cytosol | 2.7.2.11 | WP_013907645.1 | -
Glutamate-5-semialdehyde dehydrogenase | L-Glutamate 5-phosphate + H+ + NADPH => L-Glutamate 5-semialdehyde + NADP+ + Phosphate | cytosol | 1.2.1.41 | WP_013908295.1 | -
2-keto-4-methylthiobutyrate transamination | L-Glutamate + 2-keto-4-methylthiobutyrate => 2-Oxoglutarate + L-Methionine | cytosol | 2.6.1.5, 2.6.1.57 | WP_013908260.1 | -
4-aminobutyrate transaminase | 4-Aminobutanoate + 2-Oxoglutarate => L-Glutamate + Succinic semialdehyde | cytosol | 2.6.1.19 | WP_013906692.1 | -
Adenosylmethionine decarboxylase | S-Adenosyl-L-methionine + H+ => S-Adenosylmethioninamine + CO2 | cytosol | 4.1.1.50 | WP_013907285.1 or WP_013908468.1 | -
Spermidine synthase | S-Adenosylmethioninamine + Putrescine => 5-Methylthioadenosine + H+ + Spermidine | cytosol | 2.5.1.16 | WP_013907284.1 or WP_013907777.1 | -
5  methylthioadenosine phosphorylase | 5-Methylthioadenosine + Phosphate => Adenine + 5-Methylthio-5-deoxy-D-ribose 1-phosphate | cytosol | 2.4.2.28 | - | -
5-methylthioribose-1-phosphate isomerase | 5-Methylthio-5-deoxy-D-ribose 1-phosphate <=> 5-Methylthio-5-deoxy-D-ribulose 1-phosphate | cytosol | 5.3.1.23 | WP_013907928.1 | -
5-Methylthio-5-deoxy-D-ribulose 1-phosphate dehydratase | 5-Methylthio-5-deoxy-D-ribulose 1-phosphate => H2O + 2,3-diketo-5-methylthio-1-phosphopentane | cytosol | 4.2.1.109 | - | -
2,3-diketo-5-methylthio-1-phosphopentane degradation reaction | H2O + O2 + 2,3-diketo-5-methylthio-1-phosphopentane => Formate + 2 H+ + Phosphate + 2-keto-4-methylthiobutyrate | cytosol | - | - | -
Agmatinase | Agmatine + H2O => Putrescine + Urea | cytosol | 3.5.3.11 | WP_041434683.1 | -
Carbamoyl-phosphate synthase (glutamine-hydrolysing) | 2 ATP + L-Glutamine + H2O + Bicarbonate => 2 ADP + Carbamoyl phosphate + L-Glutamate + 2 H+ + Phosphate | cytosol | 6.3.5.5 | WP_013906887.1 or (WP_013906775.1 and WP_013907681.1) or (WP_013906887.1 and WP_013907681.1) | -